Nucleotide metabolism > purines > catabolism > urate oxidase (UOX)
Physcomitrium patens, MapMan bin assignment (MapMan store resource 542)

Identifier: 6.1.5.5
Parent bin: Nucleotide metabolism > purines > catabolism

Genes assigned to this bin (1):
- pp3c14_15560v3.1
